A KEGG organism pathway
Organism: Croceibacter atlanticus (Prokaryotes > Bacteria > Bacteroidota > Croceibacter)
Projected from a reference pathway through KEGG orthologs, so not all of it need apply to this organism.

Interactions and regulation (reference wiring, genes placed by orthology)
  Key: -> activation, -| inhibition, => induced expression, =| repressed expression, --- binding, -+- dissociation, ..> indirect effect, -/- lost interaction, ... state change.
  CA2559_11048 [nagZ] -| CA2559_07470 [blaI]/CA2559_07786 [blaI]/CA2559_07976 [blaI] (indirect effect)
  beta-Lactam antibiotics -| CA2559_03455 [mrcA]; CA2559_00580 [mrdA]; CA2559_06545 [ftsI]; the complex of CA2559_10063 [acrB] + CA2559_10068 [acrA] + CA2559_01115 [tolC] group (CA2559_01115 [tolC], CA2559_01590 [tolC], CA2559_01970 [tolC], CA2559_10058 [oprM])
  beta-Lactam antibiotics -> CA2559_07465 [blaR1]/CA2559_07781 [blaR1]/CA2559_07981 [blaR1]
  CA2559_07465 [blaR1]/CA2559_07781 [blaR1]/CA2559_07981 [blaR1] -| CA2559_07470 [blaI]/CA2559_07786 [blaI]/CA2559_07976 [blaI]

Genes
  CA2559_11048: putative hydrolase/beta lactamase fusion protein [K01207; EC 3.2.1.52]
  CA2559_07465: hypothetical protein [K02172]
  CA2559_07781: conserved hypothetical transmembrane protein [K02172]
  CA2559_07981: TonB [K02172]
  CA2559_07470: transcriptional regulator [K02171]
  CA2559_07786: putative antibiotic resistance-related regulatory protein [K02171]
  CA2559_07976: putative antibiotic resistance-related regulatory protein [K02171]
  CA2559_10068: Secretion protein HlyD [K03585]
  CA2559_10063: putative AcrB/AcrD family RND transport protein [K18138]
  CA2559_10058: putative outer membrane lipoprotein [K18139]
  CA2559_01115: putative outer membrane transport/efflux protein [K12340]
  CA2559_01590: putative outer membrane protein TolC [K12340]
  CA2559_01970: outer membrane efflux protein, putative [K12340]
  CA2559_03455: penicillin-binding protein 1A [K05366; EC 2.4.99.28, 3.4.16.4]
  CA2559_00580: putative penicillin-binding protein 2 [K05515; EC 3.4.16.4]
  CA2559_06545: penicillin-binding protein [K03587; EC 3.4.16.4]

The pathway described above: beta-Lactam resistance - Croceibacter atlanticus
KEGG pathway cat01501
Class: Human Diseases > Drug resistance: antimicrobial
